L-glutamate degradation V (via hydroxyglutarate) in Dictyota dichotoma
Subsystem of 16bestgem Dictyota dichotoma MALE, a genome-scale metabolic model of Dictyota dichotoma. It holds 4 reactions and 22 genes.

1. Acetyl-CoA:acetyl-CoA C-acetyltransferase
   2 acetyl-CoA <-> acetoacetyl-CoA + CoA  (cytosol)
   Genes: (D_dichotoma_M_contig2821_9759_1) or (D_dichotoma_M_contig1309_2389_1) or (D_dichotoma_M_contig959_20292_1) or (D_dichotoma_M_contig2060_6614_1) or (D_dichotoma_M_contig210_6862_1) or (D_dichotoma_M_contig462_14551_1) or (D_dichotoma_M_contig547_16101_1) or (D_dichotoma_M_contig592_16788_1)

2. (S)-3-Hydroxybutanoyl-CoA:NAD+ oxidoreductase
   (S)-3-hydroxybutanoyl-CoA + NAD+ <-> acetoacetyl-CoA + NADH + H+  (cytosol)
   Genes: (D_dichotoma_M_contig210_6862_1) or (D_dichotoma_M_contig1186_1489_1) or (D_dichotoma_M_contig2821_9759_1) or (D_dichotoma_M_contig373_12477_1) or (D_dichotoma_M_contig42_13643_1) or (D_dichotoma_M_contig1432_3159_1) or (D_dichotoma_M_contig510_15497_1 and D_dichotoma_M_contig4100_13431_1) or (D_dichotoma_M_contig547_16101_1) or (D_dichotoma_M_contig13_2278_1) or (D_dichotoma_M_contig2656_9147_1)

3. L-Glutamate:NAD+ oxidoreductase (deaminating)
   H2O + L-glutamate + NAD+ <-> 2-oxoglutarate + ammonium + NADH + H+  (cytosol)
   Genes: (D_dichotoma_M_contig1072_645_1) or (D_dichotoma_M_contig181_5357_1 and D_dichotoma_M_contig100_95_1)

4. KETOGLUTREDUCT-RXN
   (R)-2-hydroxyglutarate + NAD+ <-> 2-oxoglutarate + NADH + H+  (cytosol)
   Genes: (D_dichotoma_M_contig1022_282_1) or (D_dichotoma_M_contig1185_1487_1) or (D_dichotoma_M_contig326_11219_1)